Amino sugar and nucleotide sugar metabolism - Klebsiella pasteurii
KEGG pathway kpas00520
Organism: Klebsiella pasteurii (Prokaryotes > Bacteria > Enterobacteria > Klebsiella)
Projected from a reference pathway through KEGG orthologs, so not all of it need apply to this organism.
Class: Metabolism > Glycan biosynthesis and metabolism

[UDP-MurNAc biosynthesis, Fru-6P => UDP-MurNAc (module M00995, complete in this genome)]
1. D-Fructose 6-phosphate => D-Glucosamine 6-phosphate. L-Glutamine + D-Fructose 6-phosphate <=> L-Glutamate + D-Glucosamine 6-phosphate (R00768, EC 2.6.1.16). Catalysed by glutamine---fructose-6-phosphate transaminase (isomerizing): glmS (LUW96_06655).
2. D-Glucosamine 6-phosphate <=> alpha-D-Glucosamine 1-phosphate. alpha-D-Glucosamine 1-phosphate <=> D-Glucosamine 6-phosphate (R02060, EC 5.4.2.10). Catalysed by phosphoglucosamine mutase: glmM (LUW96_03680).
3. alpha-D-Glucosamine 1-phosphate => N-Acetyl-alpha-D-glucosamine 1-phosphate. Acetyl-CoA + alpha-D-Glucosamine 1-phosphate <=> CoA + N-Acetyl-alpha-D-glucosamine 1-phosphate (R05332, EC 2.3.1.157). Catalysed by bifunctional UDP-N-acetylglucosamine pyrophosphorylase / glucosamine-1-phosphate N-acetyltransferase: glmU (LUW96_06660).
4. N-Acetyl-alpha-D-glucosamine 1-phosphate => UDP-N-acetyl-alpha-D-glucosamine. UTP + N-Acetyl-alpha-D-glucosamine 1-phosphate <=> Diphosphate + UDP-N-acetyl-alpha-D-glucosamine (R00416, EC 2.7.7.23). Catalysed by bifunctional UDP-N-acetylglucosamine pyrophosphorylase / glucosamine-1-phosphate N-acetyltransferase: glmU.
5. UDP-N-acetyl-alpha-D-glucosamine => UDP-N-acetyl-3-(1-carboxyvinyl)-D-glucosamine. Phosphoenolpyruvate + UDP-N-acetyl-alpha-D-glucosamine <=> UDP-N-acetyl-3-(1-carboxyvinyl)-D-glucosamine + Orthophosphate (R00660, EC 2.5.1.7). Catalysed by UDP-N-acetylglucosamine 1-carboxyvinyltransferase: murA (LUW96_03745).
6. UDP-N-acetyl-3-(1-carboxyvinyl)-D-glucosamine => UDP-N-acetylmuramate. UDP-N-acetylmuramate + NAD+ <=> UDP-N-acetyl-3-(1-carboxyvinyl)-D-glucosamine + NADH + H+ (R03191, EC 1.3.1.98). Catalysed by UDP-N-acetylmuramate dehydrogenase: murB (LUW96_07895). Alternatively: UDP-N-acetylmuramate + NADP+ <=> UDP-N-acetyl-3-(1-carboxyvinyl)-D-glucosamine + NADPH + H+ (R03192, EC 1.3.1.98). Catalysed by UDP-N-acetylmuramate dehydrogenase: murB.

[UDP-Glc biosynthesis, Glc => UDP-Glc (module M00549, complete in this genome)]
1. alpha-D-Glucose => alpha-D-Glucose 6-phosphate. ATP + alpha-D-Glucose <=> ADP + alpha-D-Glucose 6-phosphate (R01786, EC 2.7.1.2). Catalysed by glucokinase: glk (LUW96_27370).
2. alpha-D-Glucose 6-phosphate <=> D-Glucose 1-phosphate. D-Glucose 1-phosphate <=> alpha-D-Glucose 6-phosphate (R00959, EC 5.4.2.2). Catalysed by phosphoglucomutase: pgm (LUW96_15160).
3. D-Glucose 1-phosphate <=> UDP-glucose. UTP + D-Glucose 1-phosphate <=> Diphosphate + UDP-glucose (R00289, EC 2.7.7.9). Catalysed by UTP--glucose-1-phosphate uridylyltransferase: galU (LUW96_23675), galF (LUW96_25765).

[UDP-Gal biosynthesis, Gal => UDP-Gal (module M00554, complete in this genome)]
1. alpha-D-Galactose => alpha-D-Galactose 1-phosphate. ATP + alpha-D-Galactose <=> ADP + alpha-D-Galactose 1-phosphate (R01092, EC 2.7.1.6). Catalysed by galactokinase: galK (LUW96_15565).
2. alpha-D-Galactose 1-phosphate <=> UDP-alpha-D-galactose. UDP-glucose + alpha-D-Galactose 1-phosphate <=> D-Glucose 1-phosphate + UDP-alpha-D-galactose (R00955, EC 2.7.7.12). Catalysed by UDPglucose--hexose-1-phosphate uridylyltransferase: galT (LUW96_15570).

[UDP-GlcA/GalA biosynthesis, UDP-Glc => UDP-GlcA => UDP-GalA (module M00999, complete in this genome)]
1. UDP-glucose => UDP-glucuronate. UDP-glucose + H2O + 2 NAD+ <=> UDP-glucuronate + 2 NADH + 2 H+ (R00286, EC 1.1.1.22). Catalysed by UDPglucose 6-dehydrogenase: ugd (LUW96_25665).
2. UDP-glucuronate <=> UDP-D-galacturonate (R01385, EC 5.1.3.6). Catalysed by UDP-glucuronate 4-epimerase: LUW96_25655.

[UDP-Galf biosynthesis, UDP-Glc => UDP-Galf (module M01004, complete in this genome)]
1. UDP-glucose <=> UDP-alpha-D-galactose (R00291, EC 5.1.3.2). Catalysed by UDP-glucose 4-epimerase: galE (LUW96_15575).
2. UDP-alpha-D-galactose <=> UDP-alpha-D-galactofuranose (R00505, EC 5.4.99.9). Catalysed by UDP-galactopyranose mutase: glf (LUW96_25635).

[Further reactions]
1,6-Anhydro-N-acetyl-beta-muramate => N-Acetylmuramic acid 6-phosphate. ATP + 1,6-Anhydro-N-acetyl-beta-muramate + H2O <=> ADP + N-Acetylmuramic acid 6-phosphate (R12755, EC 2.7.1.170). Catalysed by anhydro-N-acetylmuramic acid kinase: anmK (LUW96_22785).
N-Acetyl-D-glucosamine => N-Acetyl-D-glucosamine 6-phosphate. ATP + N-Acetyl-D-glucosamine <=> ADP + N-Acetyl-D-glucosamine 6-phosphate (R01201, EC 2.7.1.59). Catalysed by N-acetylglucosamine kinase: nagK (LUW96_18060).
D-Fructose 6-phosphate <=> D-Mannose 6-phosphate. D-Mannose 6-phosphate <=> D-Fructose 6-phosphate (R00772, EC 5.3.1.8). Catalysed by mannose-6-phosphate isomerase: manA (LUW96_22645).
D-Glucosamine 6-phosphate => D-Fructose 6-phosphate. D-Glucosamine 6-phosphate + H2O <=> D-Fructose 6-phosphate + Ammonia (R00765, EC 3.5.99.6). Catalysed by glucosamine-6-phosphate deaminase: nagB (LUW96_07265), nagB (LUW96_15090).
UDP-N-acetyl-alpha-D-glucosamine <=> UDP-N-acetyl-D-mannosamine (R00420, EC 5.1.3.14). Catalysed by UDP-N-acetylglucosamine 2-epimerase (non-hydrolysing): wecB (LUW96_07535).
Chitin => N-Acetyl-D-glucosamine. Chitin + H2O <=> N-Acetyl-D-glucosamine + Chitin (R01206, EC 3.2.1.14). Catalysed by chitinase: LUW96_18375.
N-Acetyl-D-mannosamine => N-Acetyl-D-mannosamine 6-phosphate. ATP + N-Acetyl-D-mannosamine <=> ADP + N-Acetyl-D-mannosamine 6-phosphate (R02705, EC 2.7.1.60). Catalysed by N-acylmannosamine kinase: LUW96_06575.
N-Acetyl-D-mannosamine 6-phosphate <=> N-Acetyl-D-glucosamine 6-phosphate. N-Acetyl-D-glucosamine 6-phosphate <=> N-Acetyl-D-mannosamine 6-phosphate (R02087, EC 5.1.3.9). Catalysed by N-acylglucosamine-6-phosphate 2-epimerase: LUW96_06570.
N-Acetyl-D-glucosamine 6-phosphate => D-Glucosamine 6-phosphate. N-Acetyl-D-glucosamine 6-phosphate + H2O <=> D-Glucosamine 6-phosphate + Acetate (R02059, EC 3.5.1.25). Catalysed by N-acetylglucosamine-6-phosphate deacetylase: nagA (LUW96_07260), nagA (LUW96_15085).
N-Acetyl-D-glucosamine => N-Acetyl-D-glucosamine 6-phosphate. Protein N(pi)-phospho-L-histidine + N-Acetyl-D-glucosamine <=> Protein histidine + N-Acetyl-D-glucosamine 6-phosphate (R05199, EC 2.7.1.193). Catalysed by sugar PTS system EIIA component: crr (LUW96_27515); N-acetylglucosamine PTS system EIICBA or EIICB component: nagE (LUW96_07255), nagE (LUW96_15095).
Chitin => Chitobiose. Chitin + H2O <=> Chitobiose + Chitin (R02334, EC 3.2.1.14). Catalysed by chitinase: LUW96_18375.
Chitobiose => N-Acetyl-D-glucosamine. Chitobiose + H2O <=> 2 N-Acetyl-D-glucosamine (R00022, EC 3.2.1.52). Catalysed by beta-N-acetylhexosaminidase: nagZ (LUW96_17995).
N-Acetylmuramic acid 6-phosphate <=> N-Acetyl-D-glucosamine 6-phosphate. (R)-Lactate + N-Acetyl-D-glucosamine 6-phosphate <=> N-Acetylmuramic acid 6-phosphate + H2O (R08555, EC 4.2.1.126). Catalysed by N-acetylmuramic acid 6-phosphate etherase: murQ (LUW96_06240), LUW96_22445.
N-Acetylmuramate => N-Acetylmuramic acid 6-phosphate. N-Acetylmuramate + Protein N(pi)-phospho-L-histidine <=> N-Acetylmuramic acid 6-phosphate + Protein histidine (R08559, EC 2.7.1.192). Catalysed by sugar PTS system EIIA component: crr; N-acetylmuramic acid PTS system EIICB component: murP (LUW96_06245).
alpha-D-Glucose 6-phosphate <=> beta-D-Fructose 6-phosphate (R02740, EC 5.3.1.9). Catalysed by glucose-6-phosphate isomerase: pgi (LUW96_08320).
alpha-D-Glucose 6-phosphate <=> D-Fructose 6-phosphate (R13199, EC 5.3.1.9). Catalysed by glucose-6-phosphate isomerase: pgi.
D-Glucose 1-phosphate <=> ADP-glucose. ATP + D-Glucose 1-phosphate <=> Diphosphate + ADP-glucose (R00948, EC 2.7.7.27). Catalysed by glucose-1-phosphate adenylyltransferase: glgC (LUW96_04750).
D-Glucose 1-phosphate => dTDP-glucose. dTTP + D-Glucose 1-phosphate <=> Diphosphate + dTDP-glucose (R02328, EC 2.7.7.24). Catalysed by glucose-1-phosphate thymidylyltransferase: rfbA (LUW96_25680).
1,4-beta-D-Xylan => D-Xylose. D-Xylose + 1,4-beta-D-Xylan <=> 1,4-beta-D-Xylan + H2O (R01433, EC 3.2.1.37). Catalysed by xylan 1,4-beta-xylosidase: LUW96_00300, LUW96_03240, LUW96_19375.
UDP-L-arabinose <=> UDP-L-arabinofuranose (R09009, EC 5.4.99.9). Catalysed by UDP-galactopyranose mutase: glf.
D-Mannose => D-Mannose 6-phosphate. Protein N(pi)-phospho-L-histidine + D-Mannose <=> Protein histidine + D-Mannose 6-phosphate (R02630, EC 2.7.1.191). Catalysed by mannose PTS system EIIA component: LUW96_06975, LUW96_14350; mannose PTS system EIIAB component: manX (LUW96_24265); mannose PTS system EIIC component: manY (LUW96_24270); mannose PTS system EIID component: LUW96_24275.
D-Fructose => D-Fructose 6-phosphate. ATP + D-Fructose <=> ADP + D-Fructose 6-phosphate (R00760, EC 2.7.1.4). Catalysed by fructokinase: LUW96_00885, LUW96_06090, mak (LUW96_12685), LUW96_14185, LUW96_21575.
D-Glucose => alpha-D-Glucose 6-phosphate. Protein N(pi)-phospho-L-histidine + D-Glucose <=> Protein histidine + alpha-D-Glucose 6-phosphate (R02738, EC 2.7.1.199). Catalysed by sugar PTS system EIIA component: crr; glucose PTS system EIICB or EIICBA component: ptsG (LUW96_17965); maltose/glucose PTS system EIICB component: LUW96_00280, malX (LUW96_22660).

[Modules complete in this genome]
UDP-Glc biosynthesis, Glc => UDP-Glc (M00549)
UDP-Gal biosynthesis, Gal => UDP-Gal (M00554)
UDP-GlcNAc biosynthesis, prokaryotes, Fru-6P => UDP-GlcNAc (M00909)
UDP-MurNAc biosynthesis, Fru-6P => UDP-MurNAc (M00995)
UDP-GlcA/GalA biosynthesis, UDP-Glc => UDP-GlcA => UDP-GalA (M00999)
UDP-Galf biosynthesis, UDP-Glc => UDP-Galf (M01004)
